Malonyl-CoA biosynthesis in Noviherbaspirillum cavernae

Class: Lipid metabolism. Proteins placed by automatic annotation (unreviewed entries).

Sub-pathway: malonyl-CoA from acetyl-CoA
Step 1 of 1: biotin carboxylase (EC 6.3.4.14). Genes: accC (D3870_02865, A0A418WY00)
  N(6)-biotinyl-L-lysyl-[protein] + hydrogencarbonate + ATP = N(6)-carboxybiotinyl-L-lysyl-[protein] + ADP + phosphate + H(+) [RHEA:13501]
Step 1 of 1: acetyl-CoA carboxytransferase (EC 2.1.3.15). Genes: accA (D3870_07655, A0A418X083), accD (D3870_10665, A0A418X1T0)
  N(6)-carboxybiotinyl-L-lysyl-[protein] + acetyl-CoA = N(6)-biotinyl-L-lysyl-[protein] + malonyl-CoA [RHEA:54728]

Not placed at a step:
Other members. Genes: D3870_13650 (A0A418X382)
